MapMan bin: Lipid metabolism > lipid droplet-associated activities > lipid droplet biogenesis factor (SEIPIN)
Species: Brassica rapa
Database: MapMan bin assignment (PLAZA 5.0)
Identifier: 5.9.1
Parent bin: Lipid metabolism > lipid droplet-associated activities

Genes assigned to this bin (5):
- BraA09t39188Z
- BraA04t18136Z
- BraA03t10106Z
- BraA08t34442Z
- BraA02t05325Z
